Organism: Pisum sativum
Source: MapMan bin assignment (PLAZA 5.0)

Genes assigned to this bin (2):
- Psat5g277920
- Psat7g224720

MapMan bin: Multi-process regulation > SnRK1-kinase regulatory system > SnRK1-activating protein kinase (GRIK)
Identifier: 27.3.2
Parent bin: Multi-process regulation > SnRK1-kinase regulatory system
